L-proline biosynthesis in Amblyomma aureolatum

Class: Amino-acid biosynthesis. Proteins placed by automatic annotation (unreviewed entries).

Sub-pathway: L-glutamate 5-semialdehyde from L-glutamate
Step 2 of 2: glutamate-5-semialdehyde dehydrogenase (EC 1.2.1.41); glutamate 5-kinase (EC 2.7.2.11). Genes: A0A1E1WXC8
  L-glutamate 5-semialdehyde + phosphate + NADP(+) = L-glutamyl 5-phosphate + NADPH + H(+) [RHEA:19541]
  L-glutamate + ATP = L-glutamyl 5-phosphate + ADP [RHEA:14877]

Sub-pathway: L-glutamate 5-semialdehyde from L-ornithine
Step 1 of 1: ornithine aminotransferase (EC 2.6.1.13). Genes: A0A1E1XG24
  a 2-oxocarboxylate + L-ornithine = L-glutamate 5-semialdehyde + an L-alpha-amino acid [RHEA:13877]

Sub-pathway: L-proline from L-glutamate 5-semialdehyde
Step 1 of 1: pyrroline-5-carboxylate reductase (EC 1.5.1.2). Genes: A0A1E1XEJ2
  L-proline + NAD(+) = (S)-1-pyrroline-5-carboxylate + NADH + 2 H(+) [RHEA:14105]
  L-proline + NADP(+) = (S)-1-pyrroline-5-carboxylate + NADPH + 2 H(+) [RHEA:14109]
Step 1 of 1: pyrroline-5-carboxylate reductase (EC 1.5.1.2). Genes: A0A1E1X982
  L-proline + NADP(+) = (S)-1-pyrroline-5-carboxylate + NADPH + 2 H(+) [RHEA:14109]
  L-proline + NAD(+) = (S)-1-pyrroline-5-carboxylate + NADH + 2 H(+) [RHEA:14105]
